# Fatty acid degradation - Acinetobacter corruptisaponis
KEGG pathway acot00071
Organism: Acinetobacter corruptisaponis (Prokaryotes > Bacteria > other Gammaproteobacteria > Acinetobacter)
The steps and any description are KEGG's general ones. This genome's genes are matched to them by orthology.
Only part of this genome's gene assignments is listed here.
Class: Metabolism > Lipid metabolism

[beta-Oxidation (module M00087, complete in this genome)]
1. Palmitoyl-CoA => trans-Hexadec-2-enoyl-CoA. Reaction R01279.
2. trans-Hexadec-2-enoyl-CoA <=> (S)-3-Hydroxyhexadecanoyl-CoA. (S)-3-Hydroxyhexadecanoyl-CoA <=> trans-Hexadec-2-enoyl-CoA + H2O (R04738, EC 4.2.1.17). Catalysed by 3-hydroxyacyl-CoA dehydrogenase / enoyl-CoA hydratase / 3-hydroxybutyryl-CoA epimerase: QLH32_07595; 3-hydroxyacyl-CoA dehydrogenase / enoyl-CoA hydratase / 3-hydroxybutyryl-CoA epimerase / enoyl-CoA isomerase: fadB (QLH32_09295).
3. (S)-3-Hydroxyhexadecanoyl-CoA <=> 3-Oxopalmitoyl-CoA. (S)-3-Hydroxyhexadecanoyl-CoA + NAD+ <=> 3-Oxopalmitoyl-CoA + NADH + H+ (R04737, EC 1.1.1.35). Catalysed by 3-hydroxyacyl-CoA dehydrogenase / enoyl-CoA hydratase / 3-hydroxybutyryl-CoA epimerase: QLH32_07595; 3-hydroxyacyl-CoA dehydrogenase / enoyl-CoA hydratase / 3-hydroxybutyryl-CoA epimerase / enoyl-CoA isomerase: fadB.
4. 3-Oxopalmitoyl-CoA <=> Tetradecanoyl-CoA + Acetyl-CoA. Tetradecanoyl-CoA + Acetyl-CoA <=> CoA + 3-Oxopalmitoyl-CoA (R03991, EC 2.3.1.16). Catalysed by acetyl-CoA acyltransferase: fadA (QLH32_09300).
5. Tetradecanoyl-CoA => trans-Tetradec-2-enoyl-CoA. Reaction R03990.
6. trans-Tetradec-2-enoyl-CoA <=> (S)-3-Hydroxytetradecanoyl-CoA. (S)-3-Hydroxytetradecanoyl-CoA <=> trans-Tetradec-2-enoyl-CoA + H2O (R04740, EC 4.2.1.17). Catalysed by 3-hydroxyacyl-CoA dehydrogenase / enoyl-CoA hydratase / 3-hydroxybutyryl-CoA epimerase: QLH32_07595; 3-hydroxyacyl-CoA dehydrogenase / enoyl-CoA hydratase / 3-hydroxybutyryl-CoA epimerase / enoyl-CoA isomerase: fadB.
7. (S)-3-Hydroxytetradecanoyl-CoA <=> 3-Oxotetradecanoyl-CoA. (S)-3-Hydroxytetradecanoyl-CoA + NAD+ <=> 3-Oxotetradecanoyl-CoA + NADH (R04739, EC 1.1.1.35). Catalysed by 3-hydroxyacyl-CoA dehydrogenase / enoyl-CoA hydratase / 3-hydroxybutyryl-CoA epimerase: QLH32_07595; 3-hydroxyacyl-CoA dehydrogenase / enoyl-CoA hydratase / 3-hydroxybutyryl-CoA epimerase / enoyl-CoA isomerase: fadB.
8. 3-Oxotetradecanoyl-CoA <=> Lauroyl-CoA + Acetyl-CoA. Lauroyl-CoA + Acetyl-CoA <=> CoA + 3-Oxotetradecanoyl-CoA (R03858, EC 2.3.1.16). Catalysed by acetyl-CoA acyltransferase: fadA.
9. Lauroyl-CoA => 2-trans-Dodecenoyl-CoA. Reaction R03857.
10. 2-trans-Dodecenoyl-CoA <=> (S)-3-Hydroxydodecanoyl-CoA. (S)-3-Hydroxydodecanoyl-CoA <=> 2-trans-Dodecenoyl-CoA + H2O (R04170, EC 4.2.1.17). Catalysed by 3-hydroxyacyl-CoA dehydrogenase / enoyl-CoA hydratase / 3-hydroxybutyryl-CoA epimerase: QLH32_07595; 3-hydroxyacyl-CoA dehydrogenase / enoyl-CoA hydratase / 3-hydroxybutyryl-CoA epimerase / enoyl-CoA isomerase: fadB.
11. (S)-3-Hydroxydodecanoyl-CoA <=> 3-Oxododecanoyl-CoA. (S)-3-Hydroxydodecanoyl-CoA + NAD+ <=> 3-Oxododecanoyl-CoA + NADH + H+ (R04741, EC 1.1.1.35). Catalysed by 3-hydroxyacyl-CoA dehydrogenase / enoyl-CoA hydratase / 3-hydroxybutyryl-CoA epimerase: QLH32_07595; 3-hydroxyacyl-CoA dehydrogenase / enoyl-CoA hydratase / 3-hydroxybutyryl-CoA epimerase / enoyl-CoA isomerase: fadB.
12. 3-Oxododecanoyl-CoA <=> Decanoyl-CoA + Acetyl-CoA. Decanoyl-CoA + Acetyl-CoA <=> CoA + 3-Oxododecanoyl-CoA (R04742, EC 2.3.1.16). Catalysed by acetyl-CoA acyltransferase: fadA.
13. Decanoyl-CoA => trans-Dec-2-enoyl-CoA. Reaction R04754.
14. trans-Dec-2-enoyl-CoA <=> (S)-Hydroxydecanoyl-CoA. (S)-Hydroxydecanoyl-CoA <=> trans-Dec-2-enoyl-CoA + H2O (R04744, EC 4.2.1.17). Catalysed by 3-hydroxyacyl-CoA dehydrogenase / enoyl-CoA hydratase / 3-hydroxybutyryl-CoA epimerase: QLH32_07595; 3-hydroxyacyl-CoA dehydrogenase / enoyl-CoA hydratase / 3-hydroxybutyryl-CoA epimerase / enoyl-CoA isomerase: fadB.
15. (S)-Hydroxydecanoyl-CoA <=> 3-Oxodecanoyl-CoA. Reaction R04743.
16. 3-Oxodecanoyl-CoA <=> Octanoyl-CoA + Acetyl-CoA. Octanoyl-CoA + Acetyl-CoA <=> CoA + 3-Oxodecanoyl-CoA (R03778, EC 2.3.1.16). Catalysed by acetyl-CoA acyltransferase: fadA.
17. Octanoyl-CoA => trans-Oct-2-enoyl-CoA. Reaction R03777.
18. trans-Oct-2-enoyl-CoA <=> (S)-3-Hydroxyoctanoyl-CoA. (S)-3-Hydroxyoctanoyl-CoA <=> trans-Oct-2-enoyl-CoA + H2O (R04746, EC 4.2.1.17). Catalysed by 3-hydroxyacyl-CoA dehydrogenase / enoyl-CoA hydratase / 3-hydroxybutyryl-CoA epimerase: QLH32_07595; 3-hydroxyacyl-CoA dehydrogenase / enoyl-CoA hydratase / 3-hydroxybutyryl-CoA epimerase / enoyl-CoA isomerase: fadB.
19. (S)-3-Hydroxyoctanoyl-CoA <=> 3-Oxooctanoyl-CoA. (S)-3-Hydroxyoctanoyl-CoA + NAD+ <=> 3-Oxooctanoyl-CoA + NADH + H+ (R04745, EC 1.1.1.35). Catalysed by 3-hydroxyacyl-CoA dehydrogenase / enoyl-CoA hydratase / 3-hydroxybutyryl-CoA epimerase: QLH32_07595; 3-hydroxyacyl-CoA dehydrogenase / enoyl-CoA hydratase / 3-hydroxybutyryl-CoA epimerase / enoyl-CoA isomerase: fadB.
20. 3-Oxooctanoyl-CoA <=> Hexanoyl-CoA + Acetyl-CoA. Hexanoyl-CoA + Acetyl-CoA <=> CoA + 3-Oxooctanoyl-CoA (R04747, EC 2.3.1.16). Catalysed by acetyl-CoA acyltransferase: fadA.
21. Hexanoyl-CoA => trans-Hex-2-enoyl-CoA. Reaction R04751.
22. trans-Hex-2-enoyl-CoA <=> (S)-Hydroxyhexanoyl-CoA. (S)-Hydroxyhexanoyl-CoA <=> trans-Hex-2-enoyl-CoA + H2O (R04749, EC 4.2.1.17). Catalysed by 3-hydroxyacyl-CoA dehydrogenase / enoyl-CoA hydratase / 3-hydroxybutyryl-CoA epimerase: QLH32_07595; 3-hydroxyacyl-CoA dehydrogenase / enoyl-CoA hydratase / 3-hydroxybutyryl-CoA epimerase / enoyl-CoA isomerase: fadB.
23. (S)-Hydroxyhexanoyl-CoA <=> 3-Oxohexanoyl-CoA. (S)-Hydroxyhexanoyl-CoA + NAD+ <=> 3-Oxohexanoyl-CoA + NADH + H+ (R04748, EC 1.1.1.35). Catalysed by 3-hydroxyacyl-CoA dehydrogenase / enoyl-CoA hydratase / 3-hydroxybutyryl-CoA epimerase: QLH32_07595; 3-hydroxyacyl-CoA dehydrogenase / enoyl-CoA hydratase / 3-hydroxybutyryl-CoA epimerase / enoyl-CoA isomerase: fadB.
24. 3-Oxohexanoyl-CoA <=> Butanoyl-CoA + Acetyl-CoA. Acetyl-CoA + Butanoyl-CoA <=> CoA + 3-Oxohexanoyl-CoA (R01177, EC 2.3.1.16). Catalysed by acetyl-CoA acyltransferase: fadA.
25. Butanoyl-CoA => Crotonoyl-CoA. Reaction R01175.
26. Crotonoyl-CoA <=> (S)-3-Hydroxybutanoyl-CoA. (S)-3-Hydroxybutanoyl-CoA <=> Crotonoyl-CoA + H2O (R03026, EC 4.2.1.17). Catalysed by 3-hydroxyacyl-CoA dehydrogenase / enoyl-CoA hydratase / 3-hydroxybutyryl-CoA epimerase: QLH32_07595; 3-hydroxyacyl-CoA dehydrogenase / enoyl-CoA hydratase / 3-hydroxybutyryl-CoA epimerase / enoyl-CoA isomerase: fadB.
27. (S)-3-Hydroxybutanoyl-CoA <=> Acetoacetyl-CoA. (S)-3-Hydroxybutanoyl-CoA + NAD+ <=> Acetoacetyl-CoA + NADH + H+ (R01975, EC 1.1.1.35). Catalysed by 3-hydroxyacyl-CoA dehydrogenase / enoyl-CoA hydratase / 3-hydroxybutyryl-CoA epimerase: QLH32_07595; 3-hydroxyacyl-CoA dehydrogenase / enoyl-CoA hydratase / 3-hydroxybutyryl-CoA epimerase / enoyl-CoA isomerase: fadB.
28. Acetoacetyl-CoA <=> Acetyl-CoA. 2 Acetyl-CoA <=> CoA + Acetoacetyl-CoA (R00238, EC 2.3.1.16). Catalysed by acetyl-CoA acyltransferase: fadA.

[Further reactions]
(S)-3-Hydroxybutanoyl-CoA <=> (R)-3-Hydroxybutanoyl-CoA (R03276, EC 5.1.2.3). Catalysed by 3-hydroxyacyl-CoA dehydrogenase / enoyl-CoA hydratase / 3-hydroxybutyryl-CoA epimerase: QLH32_07595; 3-hydroxyacyl-CoA dehydrogenase / enoyl-CoA hydratase / 3-hydroxybutyryl-CoA epimerase / enoyl-CoA isomerase: fadB.
cis,cis-3,6-Dodecadienoyl-CoA <=> trans,cis-Lauro-2,6-dienoyl-CoA (R04756, EC 5.3.3.8). Catalysed by 3-hydroxyacyl-CoA dehydrogenase / enoyl-CoA hydratase / 3-hydroxybutyryl-CoA epimerase / enoyl-CoA isomerase: fadB.
Primary alcohol <=> Aldehyde. Primary alcohol + NAD+ <=> Aldehyde + NADH + H+ (R00623, EC 1.1.1.1). Catalysed by alcohol dehydrogenase: QLH32_09045.
Aldehyde <=> Fatty acid. Aldehyde + NAD+ + H2O <=> Fatty acid + NADH + H+ (R00631, EC 1.2.1.3). Catalysed by aldehyde dehydrogenase (NAD+): QLH32_00365.
Oxidized rubredoxin => Reduced rubredoxin. 2 Reduced rubredoxin + NAD+ + H+ <=> 2 Oxidized rubredoxin + NADH (R02000, EC 1.18.1.1, 1.18.1.3). Catalysed by 3-phenylpropionate/trans-cinnamate dioxygenase ferredoxin reductase component: QLH32_19635; rubredoxin---NAD+ reductase: rubB (QLH32_04520).

[Modules complete in this genome]
beta-Oxidation (M00087)
